Phosphatidylcholine biosynthesis in Phaethon lepturus

Class: Phospholipid metabolism. Proteins placed by automatic annotation (unreviewed entries).

Sub-pathway: phosphatidylcholine from phosphocholine
Step 1 of 2: choline-phosphate cytidylyltransferase (EC 2.7.7.15). Genes: N335_08390 (A0A091TI62), N335_07295 (A0A091TUH1)
  phosphocholine + CTP + H(+) = CDP-choline + diphosphate [RHEA:18997]

Not placed at a step:
Member. Genes: N335_07990 (A0A091TUK3)
  1,2-di-(9Z,12Z,15Z-octadecatrienoyl)-sn-glycero-3-phospho-N-methylethanolamine + S-adenosyl-L-methionine = 1,2-di-(9Z,12Z,15Z-octadecatrienoyl)-sn-glycero-3-phospho-N,N-dimethylethanolamine + S-adenosyl-L-homocysteine + H(+) [RHEA:70755]
  1-hexadecanoyl-2-(4Z,7Z,10Z,13Z,16Z,19Z-docosahexaenoyl)-sn-glycero-3-phospho-N-methylethanolamine + S-adenosyl-L-methionine = 1-hexadecanoyl-2-(4Z,7Z,10Z,13Z,16Z,19Z-docosahexaenoyl)-sn-glycero-3-phospho-N,N-dimethylethanolamine + S-adenosyl-L-homocysteine + H(+) [RHEA:70767]
  1,2-di-(9Z-octadecenoyl)-sn-glycero-3-phosphoethanolamine + S-adenosyl-L-methionine = 1,2-di-(9Z-octadecenoyl)-sn-glycero-3-phospho-N-methylethanolamine + S-adenosyl-L-homocysteine + H(+) [RHEA:70619]
  1,2-di-(9Z-octadecenoyl)-sn-glycero-3-phospho-N-methylethanolamine + S-adenosyl-L-methionine = 1,2-di-(9Z-octadecenoyl)-sn-glycero-3-phospho-N,N-dimethylethanolamine + S-adenosyl-L-homocysteine + H(+) [RHEA:46112]
  1-hexadecanoyl-2-(4Z,7Z,10Z,13Z,16Z,19Z-docosahexaenoyl)-sn-glycero-3-phospho-N,N-dimethylethanolamine + S-adenosyl-L-methionine = 1-hexadecanoyl-2-(4Z,7Z,10Z,13Z,16Z,19Z-docosahexaenoyl)-sn-glycero-3-phosphocholine + S-adenosyl-L-homocysteine + H(+) [RHEA:70771]
  1,2-di-(9Z,12Z,15Z-octadecatrienoyl)-sn-glycero-3-phospho-N,N-dimethylethanolamine + S-adenosyl-L-methionine = 1,2-di-(9Z,12Z,15Z-octadecatrienoyl)-sn-glycero-3-phosphocholine + S-adenosyl-L-homocysteine + H(+) [RHEA:70759]
  1,2-di-(9Z,12Z-octadecadienoyl)-sn-glycero-3-phospho-N-methylethanolamine + S-adenosyl-L-methionine = 1,2-di-(9Z,12Z-octadecadienoyl)-sn-glycero-3-phospho-N,N-dimethylethanolamine + S-adenosyl-L-homocysteine + H(+) [RHEA:70743]
  1,2-di-(9Z,12Z-octadecadienoyl)-sn-glycero-3-phospho-N,N-dimethylethanolamine + S-adenosyl-L-methionine = 1,2-di-(9Z,12Z-octadecadienoyl)-sn-glycero-3-phosphocholine + S-adenosyl-L-homocysteine + H(+) [RHEA:70747]
  1,2-di-(9Z-octadecenoyl)-sn-glycero-3-phospho-N,N-dimethylethanolamine + S-adenosyl-L-methionine = 1,2-di-(9Z-octadecenoyl)-sn-glycero-3-phosphocholine + S-adenosyl-L-homocysteine + H(+) [RHEA:70623]
  1,2-di-(9Z,12Z-octadecadienoyl)-sn-glycero-3-phosphoethanolamine + S-adenosyl-L-methionine = 1,2-di-(9Z,12Z-octadecadienoyl)-sn-glycero-3-phospho-N-methylethanolamine + S-adenosyl-L-homocysteine + H(+) [RHEA:70739]
  1-hexadecanoyl-2-(4Z,7Z,10Z,13Z,16Z,19Z-docosahexaenoyl)-sn-glycero-3-phosphoethanolamine + S-adenosyl-L-methionine = 1-hexadecanoyl-2-(4Z,7Z,10Z,13Z,16Z,19Z-docosahexaenoyl)-sn-glycero-3-phospho-N-methylethanolamine + S-adenosyl-L-homocysteine + H(+) [RHEA:70763]
  1,2-di-(9Z,12Z,15Z-octadecatrienoyl)-sn-glycero-3-phosphoethanolamine + S-adenosyl-L-methionine = 1,2-di-(9Z,12Z,15Z-octadecatrienoyl)-sn-glycero-3-phospho-N-methylethanolamine + S-adenosyl-L-homocysteine + H(+) [RHEA:70751]
